Quorum sensing - Comamonas squillarum
KEGG pathway csqu02024
Organism: Comamonas squillarum (Prokaryotes > Bacteria > Betaproteobacteria > Comamonas)
Genes are placed on KEGG's reference pathway by orthology. The organism may not use every step.
Only part of this genome's gene assignments is listed here.
Class: Cellular Processes > Cellular community - prokaryotes

[Genes]
* N4T19_07320: GTP cyclohydrolase II [K01497; EC 3.5.4.25]
* N4T19_13780: 3-deoxy-7-phosphoheptulonate synthase [K01626; EC 2.5.1.54]
* trpE (N4T19_13585): anthranilate synthase component I [K01657; EC 4.1.3.27]
* livG (N4T19_03415): high-affinity branched-chain amino acid ABC transporter ATP-binding protein LivG [K01995]
* N4T19_18745: branched-chain amino acid ABC transporter permease [K01998]
* N4T19_01360: ABC transporter substrate-binding protein [K01999]
* N4T19_12705: ABC transporter substrate-binding protein [K01999]
* N4T19_13220: ABC transporter substrate-binding protein [K01999]
* secA (N4T19_11740): preprotein translocase subunit SecA [K03070; EC 7.4.2.8]
* secB (N4T19_21445): preprotein translocase subunit SecB [K03071]
* secE (N4T19_14570): preprotein translocase subunit SecE [K03073]
* secG (N4T19_08965): preprotein translocase subunit SecG [K03075]
* secY (N4T19_13375): preprotein translocase subunit SecY [K03076]
* ffh (N4T19_20745): signal recognition particle subunit SRP54 [K03106; EC 3.6.5.4]
* ftsY (N4T19_21360): fused signal recognition particle receptor [K03110]
* yajC (N4T19_18080): preprotein translocase subunit YajC [K03210]
* yidC (N4T19_17410): YidC/Oxa1 family membrane protein insertase [K03217]
* hfq (N4T19_02065): host factor-I protein [K03666]
* N4T19_17045: transcriptional repressor [K09823]
* ribD (N4T19_21990): diaminohydroxyphosphoribosylaminopyrimidine deaminase / 5-amino-6-(5-phosphoribosylamino)uracil reductase [K11752; EC 3.5.4.26, 1.1.1.193]
* N4T19_08675: efflux transporter outer membrane subunit [K18139]
* N4T19_14625: efflux transporter outer membrane subunit [K18139]
